One subsystem of KBase model GCF_000016325.1, a genome-scale metabolic model of Enterobacter sp. 638: 15 reactions and 11 genes.
The model file names no subsystems; reactions are grouped by the subsystem or pathway that their identifiers have in BiGG, VMH, KEGG or MetaCyc, so a group may be only a fragment of its pathway.

1. 5,6,7,8-tetrahydrobiopterin:NAD+ oxidoreductase, EC 1.5.1.34, 1.6.99.7
   NADH + H+ + Dihydrobiopterin <-> NAD + Tetrahydrobiopterin  (cytosol)
   Genes: ENT638_RS05630

2. 5,6,7,8-tetrahydrobiopterin:NADP+ oxidoreductase, EC 1.5.1.34
   NADPH + H+ + Dihydrobiopterin <-> NADP + Tetrahydrobiopterin  (cytosol)
   Genes: ENT638_RS05630

3. chorismate:L-glutamine aminotransferase, EC 2.6.1.85
   L-Glutamine + Chorismate <-> L-Glutamate + ADC  (cytosol)
   Genes: ENT638_RS19515 or ENT638_RS11360 or ENT638_RS12280

4. 7,8-dihydropteroate:L-glutamate ligase (ADP-forming), EC 6.3.2.12, 6.3.2.17
   ATP + L-Glutamate + Dihydropteroate -> ADP + Phosphate + H+ + Dihydrofolate  (cytosol)
   Genes: ENT638_RS14755

5. Tetrahydrofolate:L-glutamate gamma-ligase (ADP-forming), EC 6.3.2.17
   ATP + L-Glutamate + Tetrahydrofolate -> ADP + Phosphate + H+ + THF-L-glutamate  (cytosol)
   Genes: ENT638_RS14755

6. 4-amino-4-deoxychorismate pyruvate-lyase, EC 4.1.3.38
   ADC -> Pyruvate + H+ + ABEE  (cytosol)
   Genes: ENT638_RS08375

7. 2-amino-4-hydroxy-6-hydroxymethyl-7,8-dihydropteridine-diphosphate:4-aminobenzoate 2-amino-4-hydroxydihydropteridine-6-methenyltransferase, EC 2.5.1.15
   ABEE + 2-Amino-4-hydroxy-6-hydroxymethyl-7-8-dihydropteridinediphosphate -> PPi + H+ + Dihydropteroate  (cytosol)
   Genes: ENT638_RS18610

8. 2-amino-4-hydroxy-6-hydroxymethyl-7,8-dihydropteridine:4-aminobenzoate 2-amino-4-hydroxydihydropteridine-6-methenyltransferase, EC 2.5.1.15
   ABEE + 6-hydroxymethyl dihydropterin <-> H2O + Dihydropteroate  (cytosol)
   Genes: ENT638_RS18610

9. GTP 8,9-hydrolase, EC 3.5.4.16
   H2O + GTP -> Formamidopyrimidine nucleoside triphosphate  (cytosol)
   Genes: ENT638_RS14210

10. formamidopyrimidine nucleoside triphosphate amidohydrolase, EC 3.5.4.16
   H2O + Formamidopyrimidine nucleoside triphosphate <-> Formate + H+ + 2,5-Diaminopyrimidine nucleoside triphosphate  (cytosol)
   Genes: ENT638_RS14210

11. 2,5-Diaminopyrimidine nucleoside triphosphate mutase, EC 3.5.4.16
   2,5-Diaminopyrimidine nucleoside triphosphate <-> 2,5-Diamino-6-(5'-triphosphoryl-3',4'-trihydroxy-2'-oxopentyl)- amino-4-oxopyrimidine  (cytosol)
   Genes: ENT638_RS14210

12. 2-Amino-4-hydroxy-6-(erythro-1,2,3-trihydroxypropyl) dihydropteridine triphosphate hydrolase, EC 3.5.4.16
   2,5-Diamino-6-(5'-triphosphoryl-3',4'-trihydroxy-2'-oxopentyl)- amino-4-oxopyrimidine -> H2O + 7,8-Dihydroneopterin 3'-triphosphate  (cytosol)
   Genes: ENT638_RS14210

13. 2-Amino-4-hydroxy-6-(erythro-1,2,3-trihydroxypropyl) dihydropteridine triphosphate phosphohydrolase (alkaline optimum), EC 3.1.3.1
   3 H2O + 7,8-Dihydroneopterin 3'-triphosphate -> 3 Phosphate + 3 H+ + Dihydroneopterin  (cytosol)
   Genes: ENT638_RS04440

14. 2-amino-4-hydroxy-6-(D-erythro-1,2,3-trihydroxypropyl)-7,8-dihydropteridine glycolaldehyde-lyase, EC 4.1.2.25
   Dihydroneopterin <-> Glycolaldehyde + 6-hydroxymethyl dihydropterin  (cytosol)
   Genes: ENT638_RS17860

15. ATP:2-amino-4-hydroxy-6-hydroxymethyl-7,8-dihydropteridine 6'-pyrophosphotransferase, EC 2.7.6.3
   ATP + 6-hydroxymethyl dihydropterin <-> AMP + H+ + 2-Amino-4-hydroxy-6-hydroxymethyl-7-8-dihydropteridinediphosphate  (cytosol)
   Genes: ENT638_RS03535

Subsystem: Folate biosynthesis